Pathway: alpha-Linolenic acid metabolism - Citrobacter sp. TSA-1
KEGG pathway cib00592
Organism: Citrobacter sp. TSA-1 (Prokaryotes > Bacteria > Enterobacteria > Citrobacter)
The steps and any description are KEGG's general ones. This genome's genes are matched to them by orthology.
Class: Metabolism > Lipid metabolism

Reactions
- 3-Oxo-OPC8-CoA => OPC6-CoA. OPC6-CoA + Acetyl-CoA <=> CoA + 3-Oxo-OPC8-CoA (R07891, EC 2.3.1.16). Catalysed by acetyl-CoA acyltransferase: fadI (HF677_007210), fadA (HF677_024640).
- 3-Oxo-OPC6-CoA => OPC4-CoA. OPC4-CoA + Acetyl-CoA <=> CoA + 3-Oxo-OPC6-CoA (R07895, EC 2.3.1.16). Catalysed by acetyl-CoA acyltransferase: fadI, fadA.
- 3-Oxo-OPC4-CoA => (+)-7-Isojasmonic acid CoA. (+)-7-Isojasmonic acid CoA + Acetyl-CoA <=> CoA + 3-Oxo-OPC4-CoA (R07899, EC 2.3.1.16). Catalysed by acetyl-CoA acyltransferase: fadI, fadA.
- Phosphatidylcholine => (9Z,12Z,15Z)-Octadecatrienoic acid. Phosphatidylcholine + H2O <=> 1-Acyl-sn-glycero-3-phosphocholine + (9Z,12Z,15Z)-Octadecatrienoic acid (R07859, EC 3.1.1.4). Catalysed by phospholipase A1/A2: pldA (HF677_024520).
- Phosphatidylcholine => (9Z,12Z,15Z)-Octadecatrienoic acid. Phosphatidylcholine + H2O <=> 2-Acyl-sn-glycero-3-phosphocholine + (9Z,12Z,15Z)-Octadecatrienoic acid (R07860, EC 3.1.1.32). Catalysed by phospholipase A1/A2: pldA.
